Organism: Ruminococcus champanellensis 18P13 = JCM 17042. Proteins placed by automatic annotation (unreviewed entries).

Sub-pathway: (S)-lactate from pyruvate
Step 1 of 1: L-lactate dehydrogenase (EC 1.1.1.27). Genes: ldh (RUM_10940, D4LCA2)
  (S)-lactate + NAD(+) = pyruvate + NADH + H(+) [RHEA:23444]

Pathway: pyruvate fermentation to lactate (fermentation) in Ruminococcus champanellensis 18P13 = JCM 17042.
